AMP biosynthesis via salvage pathway in Leptospira jelokensis

Class: Purine metabolism. Proteins placed by automatic annotation (unreviewed entries).

Sub-pathway: AMP from ADP
Step 1 of 1: adenylate kinase (EC 2.7.4.3). Genes: adk (EHQ62_00685, A0A4Z1A4R7)
  AMP + ATP = 2 ADP [RHEA:12973]

Sub-pathway: AMP from adenine
Step 1 of 1: adenine phosphoribosyltransferase (EC 2.4.2.7). Genes: apt (EHQ62_15195, A0A4Z0ZY27)
  AMP + diphosphate = 5-phospho-alpha-D-ribose 1-diphosphate + adenine [RHEA:16609]
